Reproduction

Organism: Danio rerio
Source: Reactome R-DRE-1474165; GO: multicellular organismal reproductive process (GO:0048609)

Inferred computationally, by protein orthology, from the curated human pathway; names of forms and residue numbers follow that pathway's proteins.

Contains the pathways:
- Fertilization
- Meiosis

Members (sub-pathways included) (25): adam9b, b4galt1l, cd9a, chia.1, chia.2, chia.3, chia.4, chia.5, dmc1, fignl1, firrm, hvcn1, izumo1, kcnma1a, rad51, si:zfos-1505d6.3, spam1, zp2.1, zp2.2, zp2.3, zp2.5, zp2.6, zp2l1, zp2l2, zp3a.1